Organism: Ignatzschineria indica. Proteins placed by automatic annotation (unreviewed entries).

Sub-pathway: menaquinol from 1,4-dihydroxy-2-naphthoate
Step 2 of 2: demethylmenaquinone methyltransferase (EC 2.1.1.163); 2-methoxy-6-polyprenyl-1,4-benzoquinol methylase (EC 2.1.1.201). Genes: ubiE (DC082_04255, A0A2U2ANN5)
  a 2-demethylmenaquinol + S-adenosyl-L-methionine = a menaquinol + S-adenosyl-L-homocysteine + H(+) [RHEA:42640]
  a 2-methoxy-6-(all-trans-polyprenyl)benzene-1,4-diol + S-adenosyl-L-methionine = a 5-methoxy-2-methyl-3-(all-trans-polyprenyl)benzene-1,4-diol + S-adenosyl-L-homocysteine + H(+) [RHEA:28286]

Pathway: menaquinone biosynthesis (quinol/quinone metabolism) in Ignatzschineria indica.
